# Cornified envelope formation - Kazachstania africana
KEGG pathway kaf04382
Organism: Kazachstania africana (Eukaryotes > Fungi > Ascomycetes > Saccharomycetes)
The steps and any description are KEGG's general ones. This genome's genes are matched to them by orthology.
Class: Organismal Systems > Development and regeneration

Genes:
- KAFR0C00620 (KAFR_0C00620): hypothetical protein [K08745; EC 6.2.1.-]
- KAFR0C02730 (KAFR_0C02730): hypothetical protein [K00654; EC 2.3.1.50]
- KAFR0D01860 (KAFR_0D01860): hypothetical protein [K00654; EC 2.3.1.50]
- KAFR0C04190 (KAFR_0C04190): hypothetical protein [K04708; EC 1.1.1.102]
- KAFR0B01120 (KAFR_0B01120): hypothetical protein [K04382; EC 3.1.3.16]
- KAFR0D01240 (KAFR_0D01240): hypothetical protein [K03456]
- KAFR0C02950 (KAFR_0C02950): hypothetical protein [K04354]
- KAFR0D01360 (KAFR_0D01360): hypothetical protein [K11584]
- KAFR0A08050 (KAFR_0A08050): hypothetical protein [K01372; EC 3.4.22.40]
